Organism: Pedobacter roseus. Proteins placed by automatic annotation (unreviewed entries).

Member: thymidylate synthase (EC 2.1.1.45). Genes: thyA (H9L23_14290, A0A7G9QAE6)
  dUMP + (6R)-5,10-methylene-5,6,7,8-tetrahydrofolate = 7,8-dihydrofolate + dTMP [RHEA:12104]

Pathway: dTTP biosynthesis (pyrimidine metabolism) in Pedobacter roseus.
